Organism: Salvia bowleyana
Source: MapMan bin assignment (PLAZA 5.0)

Steroid sulphotransferase (1):
SalBow2G2961

Hydroxylase (2):
SalBow2G1042 SalBow2G0556

MapMan bin: Phytohormone action > brassinosteroid > conjugation and degradation
Identifier: 11.3.3
Parent bin: Phytohormone action > brassinosteroid
Child terms with annotated genes: Phytohormone action > brassinosteroid > conjugation and degradation > steroid sulphotransferase (1); Phytohormone action > brassinosteroid > conjugation and degradation > brassinosteroid hydroxylase (CYP72B) (2)
